5-methoxycarbonylmethyl-2-thiouridine-tRNA biosynthesis in Paracoccidioides brasiliensis

Class: tRNA modification. Proteins placed by automatic annotation (unreviewed entries).

Member: molybdopterin synthase sulfurtransferase (EC 2.8.1.11); molybdopterin-synthase adenylyltransferase (EC 2.7.7.80). Genes: uba4 (PADG_08015, C1GL08)
  [molybdopterin-synthase sulfur-carrier protein]-C-terminal Gly-Gly-AMP + S-sulfanyl-L-cysteinyl-[cysteine desulfurase] + AH2 = [molybdopterin-synthase sulfur-carrier protein]-C-terminal-Gly-aminoethanethioate + L-cysteinyl-[cysteine desulfurase] + A + AMP + 2 H(+) [RHEA:48612]
  [molybdopterin-synthase sulfur-carrier protein]-C-terminal Gly-Gly + ATP + H(+) = [molybdopterin-synthase sulfur-carrier protein]-C-terminal Gly-Gly-AMP + diphosphate [RHEA:43616]
Member: tRNA carboxymethyluridine synthase (EC 2.3.1.311). Genes: PADG_02261 (C1G295)
  uridine(34) in tRNA + acetyl-CoA + S-adenosyl-L-methionine + H2O = 5-(carboxymethyl)uridine(34) in tRNA + 5'-deoxyadenosine + L-methionine + CoA + 2 H(+) [RHEA:61020]
Other members. Genes: PADG_03311 (C1G806), PADG_04763 (C1GCP1), PADG_05476 (C1GDZ0), NCS2 (PADG_05649, C1GEG3), URM1 (PADG_06188, C1GGW9), PADG_06189 (C1GGX0), NCS6 (PADG_07848, C1GL62), PADG_08291 (C1GLQ0)
